Organism: Aliidiomarina iranensis. Proteins placed by automatic annotation (unreviewed entries).

Member: enoyl-[acyl-carrier-protein] reductase (NADH) (EC 1.3.1.9); trans-2-enoyl-CoA reductase (NAD(+)) (EC 1.3.1.44). Genes: fabV (CWE08_05745, A0A432VWQ8)
  a 2,3-saturated acyl-[ACP] + NAD(+) = a (2E)-enoyl-[ACP] + NADH + H(+) [RHEA:10240]
  a 2,3-saturated acyl-CoA + NAD(+) = a (2E)-enoyl-CoA + NADH + H(+) [RHEA:18177]
Member: beta-ketoacyl-[acyl-carrier-protein] synthase III (EC 2.3.1.180). Genes: fabH (CWE08_10305, A0A432VSM1), fabH (CWE08_03920, A0A432W003)
  malonyl-[ACP] + acetyl-CoA + H(+) = 3-oxobutanoyl-[ACP] + CO2 + CoA [RHEA:12080]
Member: 3-hydroxyacyl-[acyl-carrier-protein] dehydratase (EC 4.2.1.59); trans-2-decenoyl-[acyl-carrier-protein] isomerase (EC 5.3.3.14). Genes: fabA (CWE08_04205, A0A432W0H0)
  a (3R)-hydroxyacyl-[ACP] = a (2E)-enoyl-[ACP] + H2O [RHEA:13097]
  (3R)-hydroxydecanoyl-[ACP] = (2E)-decenoyl-[ACP] + H2O [RHEA:41860]
  (2E)-decenoyl-[ACP] = (3Z)-decenoyl-[ACP] [RHEA:23568]
Member: 3-oxoacyl-[acyl-carrier-protein] reductase (EC 1.1.1.100). Genes: fabG (CWE08_03930, A0A432W042)
  a (3R)-hydroxyacyl-[ACP] + NADP(+) = a 3-oxoacyl-[ACP] + NADPH + H(+) [RHEA:17397]
Member: beta-ketoacyl-[acyl-carrier-protein] synthase I (EC 2.3.1.41). Genes: CWE08_05895 (A0A432VWS3)
  a fatty acyl-[ACP] + malonyl-[ACP] + H(+) = a 3-oxoacyl-[ACP] + holo-[ACP] + CO2 [RHEA:22836]
  (3Z)-decenoyl-[ACP] + malonyl-[ACP] + H(+) = 3-oxo-(5Z)-dodecenoyl-[ACP] + holo-[ACP] + CO2 [RHEA:54940]
Other members. Genes: CWE08_10785 (A0A432VRV3), acpP (CWE08_03935, A0A432W033)

Pathway: fatty acid biosynthesis (lipid metabolism) in Aliidiomarina iranensis.
